Pathway: Phosphonate and phosphinate metabolism - Clavibacter phaseoli
KEGG pathway cpha00440
Organism: Clavibacter phaseoli (Prokaryotes > Bacteria > Actinomycetota > Clavibacter)
Derived from the reference map by orthology, which does not show that the pathway is active here.
Class: Metabolism > Metabolism of other amino acids

Reactions
- Methylphosphonate => alpha-D-Ribose 1-methylphosphonate 5-triphosphate. ATP + Methylphosphonate <=> alpha-D-Ribose 1-methylphosphonate 5-triphosphate + Adenine (R10185, EC 2.7.8.37). Catalysed by alpha-D-ribose 1-methylphosphonate 5-triphosphate synthase subunit PhnL: phnL (FGI33_11485); alpha-D-ribose 1-methylphosphonate 5-triphosphate synthase subunit PhnI: FGI33_11470; alpha-D-ribose 1-methylphosphonate 5-triphosphate synthase subunit PhnH: phnH (FGI33_11465); alpha-D-ribose 1-methylphosphonate 5-triphosphate synthase subunit PhnG: phnG (FGI33_11460).
- alpha-D-Ribose 1-methylphosphonate 5-triphosphate => alpha-D-Ribose 1-methylphosphonate 5-phosphate. alpha-D-Ribose 1-methylphosphonate 5-triphosphate + H2O <=> alpha-D-Ribose 1-methylphosphonate 5-phosphate + Diphosphate (R10186, EC 3.6.1.63). Catalysed by alpha-D-ribose 1-methylphosphonate 5-triphosphate diphosphatase: FGI33_11495.
- alpha-D-Ribose 1-methylphosphonate 5-phosphate => Methane + alpha-D-Ribose 1,2-cyclic phosphate 5-phosphate. alpha-D-Ribose 1-methylphosphonate 5-phosphate + S-Adenosyl-L-methionine + Reduced acceptor <=> alpha-D-Ribose 1,2-cyclic phosphate 5-phosphate + Methane + L-Methionine + 5'-Deoxyadenosine + Acceptor (R10204, EC 4.7.1.1). Catalysed by alpha-D-ribose 1-methylphosphonate 5-phosphate C-P lyase: FGI33_11475.
